# Valine, leucine and isoleucine degradation - Chryseobacterium piperi
KEGG pathway cpip00280
Organism: Chryseobacterium piperi (Prokaryotes > Bacteria > Bacteroidota > Chryseobacterium)
Derived from the reference map by orthology, which does not show that the pathway is active here.
Class: Metabolism > Amino acid metabolism

[Propanoyl-CoA metabolism, propanoyl-CoA => succinyl-CoA (module M00741, partly present)]
1. Propanoyl-CoA => (S)-Methylmalonyl-CoA. Reaction R01859. No gene is listed for this step.
2. (S)-Methylmalonyl-CoA <=> (R)-Methylmalonyl-CoA. (R)-Methylmalonyl-CoA <=> (S)-Methylmalonyl-CoA (R02765, EC 5.1.99.1). Catalysed by methylmalonyl-CoA/ethylmalonyl-CoA epimerase: mce (CJF12_10680).
3. (R)-Methylmalonyl-CoA <=> Succinyl-CoA (R00833, EC 5.4.99.2). Catalysed by methylmalonyl-CoA mutase: CJF12_03150, CJF12_15340.

[Further reactions]
L-Leucine <=> 4-Methyl-2-oxopentanoate. L-Leucine + 2-Oxoglutarate <=> 4-Methyl-2-oxopentanoate + L-Glutamate (R01090, EC 2.6.1.42). Catalysed by branched-chain amino acid aminotransferase: ilvE (CJF12_05425), CJF12_05880.
4-Methyl-2-oxopentanoate + Thiamin diphosphate => 3-Methyl-1-hydroxybutyl-ThPP. 4-Methyl-2-oxopentanoate + Thiamin diphosphate <=> 3-Methyl-1-hydroxybutyl-ThPP + CO2 (R07601, EC 1.2.4.4). Catalysed by 2-oxoisovalerate dehydrogenase E1 component: CJF12_08000.
3-Methyl-1-hydroxybutyl-ThPP + Enzyme N6-(lipoyl)lysine <=> [Dihydrolipoyllysine-residue (2-methylpropanoyl)transferase] S-(3-methylbutanoyl)dihydrolipoyllysine + Thiamin diphosphate (R07602, EC 1.2.4.4). Catalysed by 2-oxoisovalerate dehydrogenase E1 component: CJF12_08000.
Enzyme N6-(dihydrolipoyl)lysine => Enzyme N6-(lipoyl)lysine. Enzyme N6-(dihydrolipoyl)lysine + NAD+ <=> Enzyme N6-(lipoyl)lysine + NADH + H+ (R07618, EC 1.8.1.4). Catalysed by dihydrolipoyl dehydrogenase: lpdA (CJF12_01410), lpdA (CJF12_02725), lpdA (CJF12_06955).
3-Methylcrotonyl-CoA => 3-Methylglutaconyl-CoA. ATP + 3-Methylcrotonyl-CoA + HCO3- <=> ADP + Orthophosphate + 3-Methylglutaconyl-CoA (R04138, EC 6.4.1.4). Catalysed by 3-methylcrotonyl-CoA carboxylase beta subunit: CJF12_11115.
(S)-3-Hydroxy-3-methylglutaryl-CoA => Acetoacetate. (S)-3-Hydroxy-3-methylglutaryl-CoA <=> Acetyl-CoA + Acetoacetate (R01360, EC 4.1.3.4). Catalysed by hydroxymethylglutaryl-CoA lyase: CJF12_13850.
3-Methyl-2-oxobutanoic acid + Thiamin diphosphate => 2-Methyl-1-hydroxypropyl-ThPP. 3-Methyl-2-oxobutanoic acid + Thiamin diphosphate <=> 2-Methyl-1-hydroxypropyl-ThPP + CO2 (R07599, EC 1.2.4.4). Catalysed by 2-oxoisovalerate dehydrogenase E1 component: CJF12_08000.
2-Methyl-1-hydroxypropyl-ThPP + Enzyme N6-(lipoyl)lysine <=> [Dihydrolipoyllysine-residue (2-methylpropanoyl)transferase] S-(2-methylpropanoyl)dihydrolipoyllysine + Thiamin diphosphate (R07600, EC 1.2.4.4). Catalysed by 2-oxoisovalerate dehydrogenase E1 component: CJF12_08000.
(S)-3-Methyl-2-oxopentanoic acid + Thiamin diphosphate => 2-Methyl-1-hydroxybutyl-ThPP. (S)-3-Methyl-2-oxopentanoic acid + Thiamin diphosphate <=> 2-Methyl-1-hydroxybutyl-ThPP + CO2 (R07603, EC 1.2.4.4). Catalysed by 2-oxoisovalerate dehydrogenase E1 component: CJF12_08000.
Enzyme N6-(lipoyl)lysine + 2-Methyl-1-hydroxybutyl-ThPP => [Dihydrolipoyllysine-residue (2-methylpropanoyl)transferase] S-(2-methylbutanoyl)dihydrolipoyllysine + Thiamin diphosphate. 2-Methyl-1-hydroxybutyl-ThPP + Enzyme N6-(lipoyl)lysine <=> [Dihydrolipoyllysine-residue (2-methylpropanoyl)transferase] S-(2-methylbutanoyl)dihydrolipoyllysine + Thiamin diphosphate (R07604, EC 1.2.4.4). Catalysed by 2-oxoisovalerate dehydrogenase E1 component: CJF12_08000.
2-Methylacetoacetyl-CoA => Propanoyl-CoA + Acetyl-CoA. Propanoyl-CoA + Acetyl-CoA <=> CoA + 2-Methylacetoacetyl-CoA (R00927, EC 2.3.1.16). Catalysed by acetyl-CoA acyltransferase: CJF12_05295.
Acetyl-CoA <=> Acetoacetyl-CoA. 2 Acetyl-CoA <=> CoA + Acetoacetyl-CoA (R00238, EC 2.3.1.16, 2.3.1.9). Catalysed by acetyl-CoA C-acetyltransferase: CJF12_03215, CJF12_04085, CJF12_13260; acetyl-CoA acyltransferase: CJF12_05295.
Acetyl-CoA + Acetoacetyl-CoA => (S)-3-Hydroxy-3-methylglutaryl-CoA. (S)-3-Hydroxy-3-methylglutaryl-CoA + CoA <=> Acetyl-CoA + H2O + Acetoacetyl-CoA (R01978, EC 2.3.3.10). Catalysed by hydroxymethylglutaryl-CoA synthase: CJF12_19785.
(S)-3-Hydroxyisobutyrate <=> (S)-Methylmalonate semialdehyde. (S)-3-Hydroxyisobutyrate + NAD+ <=> (S)-Methylmalonate semialdehyde + NADH + H+ (R05066, EC 1.1.1.31). Catalysed by 3-hydroxyisobutyrate dehydrogenase: CJF12_04290.
(S)-Methylmalonate semialdehyde => Methylmalonate. (S)-Methylmalonate semialdehyde + NAD+ + H2O <=> Methylmalonate + NADH + H+ (R03869, EC 1.2.1.3). Catalysed by aldehyde dehydrogenase (NAD+): CJF12_00655, CJF12_02990.
Acetoacetate <=> Acetoacetyl-CoA. Succinyl-CoA + Acetoacetate <=> Succinate + Acetoacetyl-CoA (R00410, EC 2.8.3.5). Catalysed by 3-oxoacid CoA-transferase subunit A: CJF12_07745; 3-oxoacid CoA-transferase subunit B: CJF12_07735.
L-Valine <=> 3-Methyl-2-oxobutanoic acid. L-Valine + 2-Oxoglutarate <=> 3-Methyl-2-oxobutanoic acid + L-Glutamate (R01214, EC 2.6.1.42). Catalysed by branched-chain amino acid aminotransferase: ilvE, CJF12_05880.
L-Isoleucine <=> (S)-3-Methyl-2-oxopentanoic acid. L-Isoleucine + 2-Oxoglutarate <=> (S)-3-Methyl-2-oxopentanoic acid + L-Glutamate (R02199, EC 2.6.1.42). Catalysed by branched-chain amino acid aminotransferase: ilvE, CJF12_05880.
